Organism: Robbsia andropogonis. Proteins placed by automatic annotation (unreviewed entries).

Member: enoyl-[acyl-carrier-protein] reductase (NADH) (EC 1.3.1.9). Genes: WM40_16245 (A0A0F5JY78)
  a 2,3-saturated acyl-[ACP] + NAD(+) = a (2E)-enoyl-[ACP] + NADH + H(+) [RHEA:10240]
Member: beta-ketoacyl-[acyl-carrier-protein] synthase III (EC 2.3.1.180). Genes: fabH (WM40_08530, A0A0F5K2C2)
  malonyl-[ACP] + acetyl-CoA + H(+) = 3-oxobutanoyl-[ACP] + CO2 + CoA [RHEA:12080]
Member: 3-oxoacyl-[acyl-carrier-protein] reductase (EC 1.1.1.100). Genes: fabG (WM40_08520, A0A0F5K1W0)
  a (3R)-hydroxyacyl-[ACP] + NADP(+) = a 3-oxoacyl-[ACP] + NADPH + H(+) [RHEA:17397]
Member: beta-ketoacyl-[acyl-carrier-protein] synthase I (EC 2.3.1.41); beta-ketoacyl-[acyl-carrier-protein] synthase II (EC 2.3.1.179). Genes: WM40_08510 (A0A0F5K3P1)
  a fatty acyl-[ACP] + malonyl-[ACP] + H(+) = a 3-oxoacyl-[ACP] + holo-[ACP] + CO2 [RHEA:22836]
  (9Z)-hexadecenoyl-[ACP] + malonyl-[ACP] + H(+) = 3-oxo-(11Z)-octadecenoyl-[ACP] + holo-[ACP] + CO2 [RHEA:55040]
Other members. Genes: acpP (WM40_21395, A0A0F5JWT6), WM40_13420 (A0A0F5JYT4), acpP (WM40_08515, A0A0F5K3H2)

Pathway: fatty acid biosynthesis (lipid metabolism) in Robbsia andropogonis.
